Pathway: DNA replication - Streptococcus salivarius CCHSS3
KEGG pathway ssr03030
Organism: Streptococcus salivarius CCHSS3 (Prokaryotes > Bacteria > Bacilli > Streptococcus)
Projected from a reference pathway through KEGG orthologs, so not all of it need apply to this organism.
Class: Genetic Information Processing > Replication and repair

A complex network of interacting proteins and enzymes is required for DNA replication. Generally, DNA replication follows a multistep enzymatic pathway. At the DNA replication fork, a DNA helicase (DnaB or MCM complex) precedes the DNA synthetic machinery and unwinds the duplex parental DNA in cooperation with the SSB or RPA. On the leading strand, replication occurs continuously in a 5 to 3 direction, whereas on the lagging strand, DNA replication occurs discontinuously by synthesis and joining of short Okazaki fragments. In prokaryotes, the leading strand replication apparatus consists of a DNA polymerase (pol III core), a sliding clamp (beta), and a clamp loader (gamma delta complex). The DNA primase (DnaG) is needed to form RNA primers. Normally, during replication of the lagging-strand DNA template, an RNA primer is removed either by an RNase H or by the 5 to 3 exonuclease activity of DNA pol I, and the DNA ligase joins the Okazaki fragments. In eukaryotes, three DNA polymerases (alpha, delta, and epsilon) have been identified. DNA primase forms a permanent complex with DNA polymerase alpha. PCNA and RFC function as a clamp and a clamp loader. FEN 1 and RNase H1 remove the RNA from the Okazaki fragments and DNA ligase I joins the DNA.

Genes
dnaQ (SALIVB_1706): DNA polymerase III, epsilon chain [K02342; EC 2.7.7.7]
dnaE (SALIVB_1193): DNA polymerase III subunit alpha [K02337; EC 2.7.7.7]
polC (SALIVB_0093): DNA polymerase III polC-type (PolIII) [K03763; EC 2.7.7.7]
dnaX (SALIVB_1165): DNA polymerase III subunit gamma/tau [K02343; EC 2.7.7.7]
holB (SALIVB_1597): DNA polymerase III subunit delta [K02341; EC 2.7.7.7]
holA (SALIVB_1312): DNA polymerase III delta subunit [K02340; EC 2.7.7.7]
dnaN (SALIVB_0002): beta subunit of DNA polymerase III [K02338; EC 2.7.7.7]
dnaC (SALIVB_2126): replicative DNA helicase [K02314; EC 5.6.2.3]
dnaG (SALIVB_0535): DNA primase [K02316; EC 2.7.7.101]
SALIVB_1981: single-stranded DNA-binding protein [K03111]
SALIVB_1880: single-stranded DNA-binding protein [K03111]
SALIVB_0923: ribonuclease HII (RNAse HII) [K03470; EC 3.1.26.4]
rnhC (SALIVB_1900): ribonuclease HIII (RNAse HIII) [K03471; EC 3.1.26.4]
polA (SALIVB_1890): DNA polymerase I [K02335; EC 2.7.7.7]
SALIVB_1653: DNA ligase (polydeoxyribonucleotide synthase [NAD+]) [K01972; EC 6.5.1.2]
